Lipoprotein biosynthesis (signal peptide cleavage) in Flavobacterium cheniae

Class: Protein modification. Proteins placed by automatic annotation (unreviewed entries).

Other members. Genes: lspA (IP97_01589, A0A562KHJ8)
